Protein lipoylation via endogenous pathway in Algoriphagus boritolerans DSM 17298 = JCM 18970

Class: Protein modification. Proteins placed by automatic annotation (unreviewed entries).

Sub-pathway: protein N(6)-(lipoyl)lysine from octanoyl-[acyl-carrier-protein]
Step 1 of 2: lipoyl(octanoyl) transferase (EC 2.3.1.181). Genes: lipB (SAMN03080598_03005, A0A1H5YIP6)
  octanoyl-[ACP] + L-lysyl-[protein] = N(6)-octanoyl-L-lysyl-[protein] + holo-[ACP] + H(+) [RHEA:17665]
Step 2 of 2: lipoyl synthase (EC 2.8.1.8). Genes: lipA (SAMN03080598_00556, A0A1H5SW73)
  [[Fe-S] cluster scaffold protein carrying a second [4Fe-4S](2+) cluster] + N(6)-octanoyl-L-lysyl-[protein] + 2 oxidized [2Fe-2S]-[ferredoxin] + 2 S-adenosyl-L-methionine + 4 H(+) = [[Fe-S] cluster scaffold protein] + N(6)-[(R)-dihydrolipoyl]-L-lysyl-[protein] + 4 Fe(3+) + 2 hydrogen sulfide + 2 5'-deoxyadenosine + 2 L-methionine + 2 reduced [2Fe-2S]-[ferredoxin] [RHEA:16585]
